L-proline biosynthesis in Klugiella xanthotipulae

Class: Amino-acid biosynthesis. Proteins placed by automatic annotation (unreviewed entries).

Sub-pathway: L-glutamate 5-semialdehyde from L-glutamate
Step 1 of 2: glutamate 5-kinase (EC 2.7.2.11). Genes: proB (FB466_2180, A0A543HSJ5)
  L-glutamate + ATP = L-glutamyl 5-phosphate + ADP [RHEA:14877]
Step 2 of 2: glutamate-5-semialdehyde dehydrogenase (EC 1.2.1.41). Genes: proA (FB466_2181, A0A543HSE3)
  L-glutamate 5-semialdehyde + phosphate + NADP(+) = L-glutamyl 5-phosphate + NADPH + H(+) [RHEA:19541]

Sub-pathway: L-proline from L-glutamate 5-semialdehyde
Step 1 of 1: pyrroline-5-carboxylate reductase (EC 1.5.1.2). Genes: proC (FB466_0946, A0A543I6C8)
  L-proline + NADP(+) = (S)-1-pyrroline-5-carboxylate + NADPH + 2 H(+) [RHEA:14109]
  L-proline + NAD(+) = (S)-1-pyrroline-5-carboxylate + NADH + 2 H(+) [RHEA:14105]
